Selenocysteinyl-tRNA(Sec) biosynthesis in Chromohalobacter marismortui

Class: Aminoacyl-tRNA biosynthesis. Proteins placed by automatic annotation (unreviewed entries).

Sub-pathway: L-seryl-tRNA(Sec) from L-serine and tRNA(Sec)
Step 1 of 1: serine--tRNA ligase (EC 6.1.1.11). Genes: serS (C8E00_103514, A0A4R7NRT7)
  tRNA(Ser) + L-serine + ATP = L-seryl-tRNA(Ser) + AMP + diphosphate + H(+) [RHEA:12292]
  tRNA(Sec) + L-serine + ATP = L-seryl-tRNA(Sec) + AMP + diphosphate + H(+) [RHEA:42580]
